CTP biosynthesis via de novo pathway in Bifidobacterium olomucense

Class: Pyrimidine metabolism. Proteins placed by automatic annotation (unreviewed entries).

Sub-pathway: UDP from UMP (UMPK route)
Step 1 of 1: UMP kinase (EC 2.7.4.22). Genes: pyrH (G1C97_0962, A0A7Y0HWU1)
  UMP + ATP = UDP + ADP [RHEA:24400]

Sub-pathway: CTP from UDP
Step 2 of 2: CTP synthase (glutamine hydrolyzing) (EC 6.3.4.2). Genes: pyrG (G1C97_0765, A0A7Y0HW12)
  UTP + L-glutamine + ATP + H2O = CTP + L-glutamate + ADP + phosphate + 2 H(+) [RHEA:26426]
  L-glutamine + H2O = L-glutamate + NH4(+) [RHEA:15889]
  UTP + NH4(+) + ATP = CTP + ADP + phosphate + 2 H(+) [RHEA:16597]
